Pantothenate/CoA biosynthesis in Halorubrum lacusprofundi ATCC 49239

Genome GCF_000022205.1 (Euryarchaeota); 8 of 13 orthologous groups present.

- PanB, Ketopantoate hydroxymethyltransferase (COG0413; EC 2.1.2.11): HLAC_RS12420 (WP_015911188.1, 268 aa)
- PanE, Ketopantoate reductase (COG1893; EC 1.1.1.169): HLAC_RS01465 (WP_012659542.1, 309 aa)
- GadA, Aspartate 1-decarboxylase (COG0076; EC 4.1.1.11): HLAC_RS02935 (WP_012659826.1, 355 aa)
- aPPS, Archaeal pantothenate synthetase (pantoate--beta-alanine ligase, ADP-forming) (COG1701; EC 6.3.2.44): HLAC_RS05845 (WP_015909919.1, 267 aa)
- PoK, Archaeal pantoate kinase (COG1829; EC 2.7.1.169): HLAC_RS02460 (WP_012659732.1, 312 aa)
- CoaBC, Phosphopantothenoylcysteine synthetase (COG0452; EC 4.1.1.36;EC 6.3.2.5): HLAC_RS04145 (WP_015909587.1, 389 aa)
- CAB4, Phosphopantetheine adenylyltransferase (COG1019; EC 2.7.7.3): HLAC_RS04690 (WP_015909696.1, 164 aa)
- CoaE, Dephospho-CoA kinase (COG0237; EC 2.7.1.24): HLAC_RS09230 (WP_015910565.1, 206 aa)
Not found in this genome: PanD (COG0853), PanC (COG0414), CoaA (COG1072), PanK (COG5146), CoaD (COG0669)
